Organism: Herbinix hemicellulosilytica. Proteins placed by automatic annotation (unreviewed entries).

Sub-pathway: L-isoleucine from 2-oxobutanoate
Step 1 of 4: acetolactate synthase (EC 2.2.1.6). Genes: ilvB (HHT355_0352, A0A0H5SEY4), HHT355_1637 (A0A0H5SWW3)
  2 pyruvate + H(+) = (2S)-2-acetolactate + CO2 [RHEA:25249]
Step 2 of 4: ketol-acid reductoisomerase (NADP(+)) (EC 1.1.1.86); ketol-acid reductoisomerase [NAD(P)(+)] (EC 1.1.1.383). Genes: ilvC (HHT355_1636, A0A0H5SH50)
  (2R)-2,3-dihydroxy-3-methylbutanoate + NADP(+) = (2S)-2-acetolactate + NADPH + H(+) [RHEA:22068]
  (2R,3R)-2,3-dihydroxy-3-methylpentanoate + NADP(+) = (S)-2-ethyl-2-hydroxy-3-oxobutanoate + NADPH + H(+) [RHEA:13493]
Step 3 of 4: dihydroxy-acid dehydratase (EC 4.2.1.9). Genes: ilvD1 (HHT355_0351, A0A0H5SDU6)
  (2R,3R)-2,3-dihydroxy-3-methylpentanoate = (S)-3-methyl-2-oxopentanoate + H2O [RHEA:27694]
  (2R)-2,3-dihydroxy-3-methylbutanoate = 3-methyl-2-oxobutanoate + H2O [RHEA:24809]
Step 4 of 4: branched-chain-amino-acid transaminase (EC 2.6.1.42). Genes: ilvK (HHT355_1866, A0A0H5SJW9)
  L-valine + 2-oxoglutarate = 3-methyl-2-oxobutanoate + L-glutamate [RHEA:24813]
  L-leucine + 2-oxoglutarate = 4-methyl-2-oxopentanoate + L-glutamate [RHEA:18321]
  L-isoleucine + 2-oxoglutarate = (S)-3-methyl-2-oxopentanoate + L-glutamate [RHEA:24801]

Pathway: L-isoleucine biosynthesis (amino-acid biosynthesis) in Herbinix hemicellulosilytica.
